Organism: Asparagus officinalis
Source: MapMan bin assignment (PLAZA 5.0)

Genes assigned to this bin (1):
- evm.TU.AsparagusV1_05.1169.V1.1

MapMan bin: DNA damage response > DNA damage sensing and signalling > DNA damage checkpoint activation > 9-1-1 DNA damage sensor complex > component RAD9
Identifier: 14.1.3.2.1
Parent bin: DNA damage response > DNA damage sensing and signalling > DNA damage checkpoint activation > 9-1-1 DNA damage sensor complex
